# Glycerolipid metabolism - Gasterosteus aculeatus (three-spined stickleback)
KEGG pathway gat00561
Organism: Gasterosteus aculeatus (three-spined stickleback) (Eukaryotes > Animals > Fishes > other Teleostei)
Genes are placed on KEGG's reference pathway by orthology. The organism may not use every step.
Class: Metabolism > Lipid metabolism

## Triacylglycerol biosynthesis (module M00089, complete in this genome)
1. sn-Glycerol 3-phosphate => 1-Acyl-sn-glycerol 3-phosphate. sn-Glycerol 3-phosphate + Acyl-CoA <=> 1-Acyl-sn-glycerol 3-phosphate + CoA (R00851, EC 2.3.1.15). Catalysed by glycerol-3-phosphate O-acyltransferase 1/2: gpam (120818949), gpat2 (120830496); glycerol-3-phosphate O-acyltransferase 3/4: 120830393, agpat9l (120830568), 120832112.
2. 1-Acyl-sn-glycerol 3-phosphate => Phosphatidate. Phosphatidate + CoA <=> 1-Acyl-sn-glycerol 3-phosphate + Acyl-CoA (R02241, EC 2.3.1.51). Catalysed by lysophosphatidate acyltransferase: agpat2 (120831986); lysocardiolipin and lysophospholipid acyltransferase: lclat1 (120832885); lysophospholipid acyltransferase 1/2: mboat1 (120810087), mboat2b (120814789), mboat2a (120832424); lysophosphatidic acid acyltransferase / lysophosphatidylinositol acyltransferase: agpat4 (120820427), agpat3 (120833910); lysophosphatidiate acyltransferase: agpat5 (120820632).
3. Phosphatidate => 1,2-Diacyl-sn-glycerol. Phosphatidate + H2O <=> 1,2-Diacyl-sn-glycerol + Orthophosphate (R02239, EC 3.1.3.4). Catalysed by phospholipid phosphatase: plpp3 (120814816), 120815689, plpp2b (120824229), 120824879, ppap2d (120827610), 120830862, plpp1a (120831999), plpp2a (120832659); phosphatidate phosphatase LPIN: lpin1b (120807936), lpin1a (120810450), 120812082, lpin2 (120816548), 120835029; diacylglycerol diphosphate phosphatase / phosphatidate phosphatase: plpp4 (120820760), plpp5 (120831192).
4. 1,2-Diacyl-sn-glycerol => Triacylglycerol. Triacylglycerol + CoA <=> 1,2-Diacyl-sn-glycerol + Acyl-CoA (R02251, EC 2.3.1.20). Catalysed by diacylglycerol O-acyltransferase 1: 120810957, 120826363; diacylglycerol O-acyltransferase 2: mogat3b (120821650), dgat2 (120822783).

## Acylglycerol degradation (module M00098, complete in this genome)
1. Triacylglycerol => 1,2-Diacyl-sn-glycerol. Triacylglycerol + H2O <=> 1,2-Diacyl-sn-glycerol + Fatty acid (R02250, EC 3.1.1.3). Catalysed by bile salt-stimulated lipase: 120831890, 120832052; patatin-like phospholipase domain-containing protein 3: pnpla3 (120817412); pancreatic lipase-related protein 1: 120820806; patatin-like phospholipase domain-containing protein 2: pnpla2 (120808694), 120809531, 120829597; hepatic triacylglycerol lipase: lipca (120831643); endothelial lipase: lipg (120831117).
2. 1,2-Diacyl-sn-glycerol => 1-Acylglycerol. 1,2-Diacyl-sn-glycerol + H2O <=> 1-Acylglycerol + Fatty acid (R02687, EC 3.1.1.3). Catalysed by bile salt-stimulated lipase: 120831890, 120832052; patatin-like phospholipase domain-containing protein 3: pnpla3; pancreatic lipase-related protein 1: 120820806; patatin-like phospholipase domain-containing protein 2: pnpla2, 120809531, 120829597; hepatic triacylglycerol lipase: lipca; endothelial lipase: lipg.
3. 1-Acylglycerol => Glycerol. 1-Acylglycerol + H2O <=> Glycerol + Fatty acid (R01351, EC 3.1.1.23). Catalysed by acylglycerol lipase: mgll (120829000); abhydrolase domain-containing protein 16A: abhd16a (120810825).

## Further reactions
- Glycerol => sn-Glycerol 3-phosphate. ATP + Glycerol <=> ADP + sn-Glycerol 3-phosphate (R00847, EC 2.7.1.30). Catalysed by glycerol kinase: gk (120820580), 120834008.
- 1-Acylglycerol => 1-Acyl-sn-glycerol 3-phosphate. ATP + 1-Acylglycerol <=> ADP + 1-Acyl-sn-glycerol 3-phosphate (R02757, EC 2.7.1.94). Catalysed by acylglycerol kinase: agk (120808909), 120812516.
- 1-Acylglycerol => 1,2-Diacyl-sn-glycerol. Acyl-CoA + 1-Acylglycerol <=> CoA + 1,2-Diacyl-sn-glycerol (R03755, EC 2.3.1.22). Catalysed by 2-acylglycerol O-acyltransferase 2: mogat3a (120822878), mogat2 (120823087); DGAT1/2-independent enzyme synthesizing storage lipids: tmem68 (120815550).
- 1,2-Diacyl-sn-glycerol => Phosphatidate. ATP + 1,2-Diacyl-sn-glycerol <=> ADP + Phosphatidate (R02240, EC 2.7.1.107). Catalysed by diacylglycerol kinase (ATP): dgkzb (120809666), dgkb (120810350), 120816270, dgkza (120816798), 120816927, dgki (120818423), dgke (120825105), dgkaa (120829418), 120833818, dgkh (120833925), dgkab (120835011).
- Digalactosyl-diacylglycerol => 1,2-Diacyl-3-beta-D-galactosyl-sn-glycerol. Digalactosyl-diacylglycerol + H2O <=> 1,2-Diacyl-3-beta-D-galactosyl-sn-glycerol + D-Galactose (R04470, EC 3.2.1.22). Catalysed by alpha-galactosidase: gla (120818209).
- Triacylglycerol => Fatty acid + 1,2-Diacyl-sn-glycerol. Glycerol + Fatty acid <=> Triacylglycerol (R01350, EC 3.1.1.34). Catalysed by lipoprotein lipase: lpl (120824060), 120824184.
- 1-Acylglycerol => 1,2-Diacyl-sn-glycerol. 2,3-Dehydroacyl-CoA + 1-Acylglycerol <=> CoA + 1,2-Diacyl-sn-glycerol (R03756, EC 2.3.1.22). Catalysed by 2-acylglycerol O-acyltransferase 2: mogat3a, mogat2; DGAT1/2-independent enzyme synthesizing storage lipids: tmem68.
- Glycerone => Glycerone phosphate. ATP + Glycerone <=> ADP + Glycerone phosphate (R01011, EC 2.7.1.29). Catalysed by triose/dihydroxyacetone kinase / FAD-AMP lyase (cyclizing): tkfc (120823096).
- Glycerol <=> D-Glyceraldehyde. Glycerol + NAD+ <=> D-Glyceraldehyde + NADH + H+ (R01036, EC 1.1.1.21). Catalysed by aldehyde reductase: akr1b1.2 (120818001).
- D-Glyceraldehyde <=> D-Glycerate. D-Glyceraldehyde + NAD+ + H2O <=> D-Glycerate + NADH + H+ (R01752, EC 1.2.1.3). Catalysed by aldehyde dehydrogenase (NAD+): 120810182, aldh3a2b (120821780), 120825857, 120826102, aldh16a1 (120827215); aldehyde dehydrogenase family 9 member A1: aldh9a1b (120815650), 120823514, 120823517; aldehyde dehydrogenase family 7 member A1: aldh7a1 (120823954).
- D-Glycerate => 2-Phospho-D-glycerate. D-Glycerate + ATP <=> 2-Phospho-D-glycerate + ADP (R08572, EC 2.7.1.165). Catalysed by glycerate 2-kinase: glyctk (120835607).
- Glycerol <=> D-Glyceraldehyde. Glycerol + NADP+ <=> D-Glyceraldehyde + NADPH + H+ (R01041, EC 1.1.1.2, 1.1.1.21). Catalysed by alcohol dehydrogenase (NADP+): akr1a1b (120823776), akr1a1a (120830134); aldehyde reductase: akr1b1.2.

## Modules complete in this genome
- Acylglycerol degradation (M00098)
- Triacylglycerol biosynthesis (M00089)
